# Enzyme classification > EC_1 oxidoreductases > EC_1.14 oxidoreductase acting on paired donor with incorporation or reduction of molecular oxygen

Organism: Citrus clementina
Source: MapMan bin assignment (PLAZA 5.0)

Genes assigned to this bin (365):
Ciclev10002486m.g, Ciclev10003260m.g, Ciclev10003307m.g, Ciclev10003322m.g, Ciclev10003399m.g, Ciclev10003405m.g, Ciclev10003440m.g, Ciclev10003546m.g, Ciclev10003589m.g, Ciclev10003622m.g, Ciclev10003834m.g, Ciclev10003842m.g, Ciclev10003953m.g, Ciclev10003959m.g, Ciclev10003976m.g, Ciclev10004006m.g, Ciclev10006410m.g, Ciclev10006477m.g, Ciclev10006486m.g, Ciclev10006574m.g, Ciclev10006616m.g, Ciclev10006618m.g, Ciclev10006688m.g, Ciclev10006782m.g, Ciclev10006807m.g,
Ciclev10006838m.g, Ciclev10006847m.g, Ciclev10006920m.g, Ciclev10006938m.g, Ciclev10006967m.g, Ciclev10007024m.g, Ciclev10007164m.g, Ciclev10007169m.g, Ciclev10008392m.g, Ciclev10008411m.g, Ciclev10009358m.g, Ciclev10010216m.g, Ciclev10010293m.g, Ciclev10010406m.g, Ciclev10010627m.g, Ciclev10010640m.g, Ciclev10013806m.g, Ciclev10015767m.g, Ciclev10016446m.g, Ciclev10017444m.g, Ciclev10017705m.g, Ciclev10017773m.g, Ciclev10017851m.g, Ciclev10017931m.g, Ciclev10017976m.g,
Ciclev10018225m.g, Ciclev10018238m.g, Ciclev10018321m.g, Ciclev10019826m.g, Ciclev10019932m.g, Ciclev10022473m.g, Ciclev10022725m.g, Ciclev10023290m.g, Ciclev10023337m.g, Ciclev10023464m.g, Ciclev10023490m.g, Ciclev10023506m.g, Ciclev10023520m.g, Ciclev10023526m.g, Ciclev10023547m.g, Ciclev10023549m.g, Ciclev10023602m.g, Ciclev10023665m.g, Ciclev10023683m.g, Ciclev10023825m.g, Ciclev10023966m.g, Ciclev10023967m.g, Ciclev10023996m.g, Ciclev10024099m.g, Ciclev10024371m.g,
Ciclev10024431m.g, Ciclev10024573m.g, Ciclev10024587m.g, Ciclev10024607m.g, Ciclev10025335m.g, Ciclev10025408m.g, Ciclev10026813m.g, Ciclev10026999m.g, Ciclev10027086m.g, Ciclev10027182m.g, Ciclev10027234m.g, Ciclev10027567m.g, Ciclev10028488m.g, Ciclev10030057m.g, Ciclev10030100m.g, Ciclev10030181m.g, Ciclev10030214m.g, Ciclev10030381m.g, Ciclev10031693m.g, Ciclev10032478m.g, Ciclev10033485m.g, Ciclev10033531m.g, Ciclev10033709m.g, Ciclev10033793m.g, Ciclev10033949m.g,
LOC112100835, LOC18031181, LOC18031204, LOC18031246, LOC18031262, LOC18031267, LOC18031315, LOC18031421, LOC18031426, LOC18031467, LOC18031687, LOC18031839, LOC18031840, LOC18032067, LOC18032097, LOC18032117, LOC18032239, LOC18032513, LOC18032514, LOC18032690, LOC18032721, LOC18032767, LOC18032770, LOC18032828, LOC18032857,
LOC18032922, LOC18033183, LOC18033227, LOC18033231, LOC18033470, LOC18033472, LOC18033545, LOC18033621, LOC18033733, LOC18033739, LOC18033796, LOC18033809, LOC18034033, LOC18034294, LOC18034459, LOC18034507, LOC18034519, LOC18034860, LOC18034884, LOC18034917, LOC18035157, LOC18035202, LOC18035229, LOC18035278, LOC18035355,
LOC18035409, LOC18035420, LOC18035522, LOC18035541, LOC18035758, LOC18035820, LOC18035827, LOC18035834, LOC18035875, LOC18035904, LOC18035945, LOC18035996, LOC18036008, LOC18036030, LOC18036065, LOC18036100, LOC18036101, LOC18036416, LOC18036417, LOC18036422, LOC18036625, LOC18036793, LOC18036794, LOC18036840, LOC18036882,
LOC18036901, LOC18037047, LOC18037048, LOC18037053, LOC18037055, LOC18037149, LOC18037201, LOC18037285, LOC18037286, LOC18037380, LOC18037666, LOC18037748, LOC18037857, LOC18037858, LOC18037886, LOC18037897, LOC18038076, LOC18038480, LOC18038757, LOC18039162, LOC18039463, LOC18039464, LOC18039635, LOC18040402, LOC18040403,
LOC18040453, LOC18040454, LOC18040761, LOC18040911, LOC18041030, LOC18041119, LOC18041198, LOC18041363, LOC18041428, LOC18041446, LOC18041447, LOC18041531, LOC18041638, LOC18041639, LOC18041681, LOC18041817, LOC18041877, LOC18041946, LOC18042008, LOC18042343, LOC18042367, LOC18042443, LOC18042767, LOC18042779, LOC18042828,
LOC18042868, LOC18043036, LOC18043046, LOC18043085, LOC18043086, LOC18043231, LOC18043324, LOC18043598, LOC18043663, LOC18043666, LOC18043919, LOC18044009, LOC18044011, LOC18044013, LOC18044098, LOC18044100, LOC18044359, LOC18044495, LOC18044527, LOC18044579, LOC18044580, LOC18044581, LOC18044582, LOC18044644, LOC18045021,
LOC18045067, LOC18045106, LOC18045344, LOC18045345, LOC18045385, LOC18045386, LOC18045387, LOC18045466, LOC18045507, LOC18045623, LOC18045694, LOC18045695, LOC18045736, LOC18046042, LOC18046144, LOC18046264, LOC18046306, LOC18046307, LOC18046366, LOC18046662, LOC18046698, LOC18046843, LOC18046845, LOC18047055, LOC18047106,
LOC18047185, LOC18047386, LOC18047387, LOC18047393, LOC18047480, LOC18047482, LOC18047483, LOC18047485, LOC18047488, LOC18047490, LOC18047711, LOC18047712, LOC18047714, LOC18047858, LOC18047896, LOC18047897, LOC18047923, LOC18048175, LOC18048209, LOC18048256, LOC18048259, LOC18048476, LOC18048579, LOC18048580, LOC18048787,
LOC18049178, LOC18049179, LOC18049214, LOC18049345, LOC18049526, LOC18049864, LOC18049865, LOC18049866, LOC18049870, LOC18049872, LOC18049875, LOC18050356, LOC18050357, LOC18050358, LOC18050359, LOC18050435, LOC18050551, LOC18050625, LOC18051225, LOC18051228, LOC18051625, LOC18051627, LOC18051797, LOC18052043, LOC18052044,
LOC18052121, LOC18052123, LOC18052371, LOC18052381, LOC18052382, LOC18052392, LOC18052456, LOC18052460, LOC18052463, LOC18052465, LOC18052467, LOC18052487, LOC18052683, LOC18052870, LOC18053177, LOC18053178, LOC18053375, LOC18053376, LOC18053379, LOC18053382, LOC18053383, LOC18054377, LOC18054423, LOC18054424, LOC18054569,
LOC18054620, LOC18054683, LOC18054887, LOC18054888, LOC18055116, LOC18055119, LOC18055120, LOC18055292, LOC18055309, LOC18055433, LOC18055434, LOC18055509, LOC18055761, LOC18055806, LOC18056142

Identifier: 50.1.13
Parent bin: Enzyme classification > EC_1 oxidoreductases
